PPAR-alpha pathway
Organism: Danio rerio. WikiPathways WP2878.
This pathway was inferred from Homo sapiens pathway WP2878.gpml (WP2878_r137752) with a 89.0% conversion rate.
Classified as: peroxisome proliferator-activated receptor signaling pathway

PPAR alpha (also known as NR1C1) is a nuclear receptor that is involved with transcriptional regulation of genes involved in beta-oxidation, metabolism, fatty acid transport, etc.

Proteins on this pathway have targeted assays available via the CPTAC Assay Portal.

Steps of the pathway:
- Ligand leads to pparab
- pparab leads to PPRE; Co-activators (pparab:rxrab:Ligand complex) (with Co-activators, rxrab)

Also drawn, without a connecting line: ehhadh; ugt5a1; si:dkeyp-93a5.3; scp2b; acaa1; dbi; fabp1a; slc27a1b; cyp4t8; apoa1b; cpt1ab; APOA2; cpt2; APOC3; acadm; APOA5; pltp; cyp7a1; cyp8b3 (cyp8b1.3); ccnd1; nr1h3; cdk1; cdk4; mycb

Gene products (24): pparab, rxrab, acaa1, ugt5a1, nr1h3, scp2b, cpt1ab, fabp1a, ccnd1, pltp, dbi, apoa2, cpt2, apoa1b, cyp4t8, acadm, cdk4, cyp7a1, mycb, slc27a1b, si:dkeyp-93a5.3, cdk1, cyp8b1.3, ehhadh

Small molecules: Ligand (CHEBI:48705)

Diagram labels: TATA box; PPAR alpha target genes; Phase 2 metabolism; peroxisomal beta-oxidation; Fatty acid transport; mitochondrial omega-oxidation; Lipoprotein metabolism; mitochondrial beta-oxidation; Cholesterol catabolism; Hepatocyte proliferation; Other
Literature for components:
- acaa1: PMID 14999402
- ugt5a1: PMID 21420387, 14999402
- nr1h3: PMID 14999402
- scp2b: PMID 14999402
- cpt1ab: PMID 14999402
- APOC3: PMID 14999402
- fabp1a: PMID 14999402
- ccnd1: PMID 14999402
- pltp: PMID 14999402
- dbi: PMID 14999402
- APOA2: PMID 14999402
- cpt2: PMID 14999402
- apoa1b: PMID 14999402
- cyp4t8: PMID 14999402
- acadm: PMID 14999402
- cdk4: PMID 14999402
- cyp7a1: PMID 14999402
- mycb: PMID 14999402
- slc27a1b: PMID 14999402
- si:dkeyp-93a5.3: PMID 14999402
- APOA5: PMID 14999402
- cdk1: PMID 14999402
- cyp8b3 (cyp8b1.3): PMID 14999402
- ehhadh: PMID 15581595
References:
- Wang JC et al. . PMID 15501915
- Pascussi JM et al. (2003) The expression of CYP2B6, CYP2C9 and CYP3A4 genes: a tangle of networks of nuclear and steroid receptors. Biochim Biophys Acta. PMID 12573484
- Timsit YE et al. (2007) CAR and PXR: the xenobiotic-sensing receptors. Steroids. PMID 17284330
- Jeon MS et al. (2000) The murine IL-2 promoter contains distal regulatory elements responsive to the Ah receptor, a member of the evolutionarily conserved bHLH-PAS transcription factor family. J Immunol. PMID 11120824
- . PMID 15340055
- Handschin C et al. . PMID 15581595
- Le Vee M et al. (2010) Involvement of aryl hydrocarbon receptor in basal and 2,3,7,8-tetrachlorodibenzo-p-dioxin-induced expression of target genes in primary human hepatocytes. Toxicol In Vitro. PMID 20619336
- Han S et al. (2009) Mechanism of vitamin D receptor inhibition of cholesterol 7alpha-hydroxylase gene transcription in human hepatocytes. Drug Metab Dispos. PMID 19106115
- Drocourt L et al. (2002) Expression of CYP3A4, CYP2B6, and CYP2C9 is regulated by the vitamin D receptor pathway in primary human hepatocytes. J Biol Chem. PMID 11991950
- Mimura J et al. (2003) Functional role of AhR in the expression of toxic effects by TCDD. Biochim Biophys Acta. PMID 12573486
- Echchgadda I et al. (2004) Dehydroepiandrosterone sulfotransferase is a target for transcriptional induction by the vitamin D receptor. Mol Pharmacol. PMID 14978251
- Handschin C et al. (2005) Regulatory network of lipid-sensing nuclear receptors: roles for CAR, PXR, LXR, and FXR. Arch Biochem Biophys. PMID 15581595
- Fijten RR et al. (2013) Pathways for ligand activated nuclear receptors to unravel the genomic responses induced by hepatotoxicants. Curr Drug Metab. PMID 24261707
- Köhle C et al. (2007) Coordinate regulation of Phase I and II xenobiotic metabolisms by the Ah receptor and Nrf2. Biochem Pharmacol. PMID 17266942
- Vezina CM et al. (2004) Subchronic exposure to TCDD, PeCDF, PCB126, and PCB153: effect on hepatic gene expression. Environ Health Perspect. PMID 15598615
- Bock KW . PMID 21420387
- Mandard S et al. (2004) Peroxisome proliferator-activated receptor alpha target genes. Cell Mol Life Sci. PMID 14999402
- Weiss C et al. (2005) TCDD induces c-jun expression via a novel Ah (dioxin) receptor-mediated p38-MAPK-dependent pathway. Oncogene. PMID 15897893
- Cai Y et al. (2002) The role of hepatocyte RXR alpha in xenobiotic-sensing nuclear receptor-mediated pathways. Eur J Pharm Sci. PMID 11803135
- Gadaleta RM et al. (2010) Bile acids and their nuclear receptor FXR: Relevance for hepatobiliary and gastrointestinal disease. Biochim Biophys Acta. PMID 20399894
- Maglich JM et al. (2003) Identification of a novel human constitutive androstane receptor (CAR) agonist and its use in the identification of CAR target genes. J Biol Chem. PMID 12611900
- Xu RX et al. (2004) A structural basis for constitutive activity in the human CAR/RXRalpha heterodimer. Mol Cell. PMID 15610735
- Nilsson S et al. . PMID 21124311
- Rochette-Egly C et al. (2009) Dynamic and combinatorial control of gene expression by nuclear retinoic acid receptors (RARs). Nucl Recept Signal. PMID 19471584
- Echchgadda I et al. (2007) The xenobiotic-sensing nuclear receptors pregnane X receptor, constitutive androstane receptor, and orphan nuclear receptor hepatocyte nuclear factor 4alpha in the regulation of human steroid-/bile acid-sulfotransferase. Mol Endocrinol. PMID 17595319
- Sugatani J et al. . PMID 11343253
- Willson TM et al. (2002) PXR, CAR and drug metabolism. Nat Rev Drug Discov. PMID 12120277
- Haarmann-Stemmann T et al. (2009) Growth factors, cytokines and their receptors as downstream targets of arylhydrocarbon receptor (AhR) signaling pathways. Biochem Pharmacol. PMID 18848820
- Krogsdam AM et al. (2002) Nuclear receptor corepressor-dependent repression of peroxisome-proliferator-activated receptor delta-mediated transactivation. Biochem J. PMID 11903058
- Marchand A et al. (2005) 2,3,7,8-Tetrachlorodibenzo-p-dioxin induces insulin-like growth factor binding protein-1 gene expression and counteracts the negative effect of insulin. Mol Pharmacol. PMID 15496506
- Gao H et al. (2008) Genome-wide identification of estrogen receptor alpha-binding sites in mouse liver. Mol Endocrinol. PMID 17901129
- Hariparsad N et al. (2009) Identification of pregnane-X receptor target genes and coactivator and corepressor binding to promoter elements in human hepatocytes. Nucleic Acids Res. PMID 19129222
- Li AC et al. . PMID 15489539
- Rowlands JC et al. (1997) Aryl hydrocarbon receptor-mediated signal transduction. Crit Rev Toxicol. PMID 9099515
- Hashimoto K et al. . PMID 21908933
- . PMID 12573484
- Rodríguez-Sosa M et al. . PMID 16289099
- Pavek P et al. (2008) Xenobiotic-induced transcriptional regulation of xenobiotic metabolizing enzymes of the cytochrome P450 superfamily in human extrahepatic tissues. Curr Drug Metab. PMID 18288955
- Weiss C et al. (2008) TCDD deregulates contact inhibition in rat liver oval cells via Ah receptor, JunD and cyclin A. Oncogene. PMID 17952121
- Hockley SL et al. (2007) AHR- and DNA-damage-mediated gene expression responses induced by benzo(a)pyrene in human cell lines. Chem Res Toxicol. PMID 17944540
- Tachibana K et al. . PMID 16197558
- Lindsey S et al. . PMID 21226706
- Smoak KA et al. (2004) Mechanisms of glucocorticoid receptor signaling during inflammation. Mech Ageing Dev. PMID 15541765